Organism: Zostera marina. Proteins placed by automatic annotation (unreviewed entries).

Other members. Genes: ZOSMA_43G00450 (A0A0K9P1K4), ZOSMA_307G00150 (A0A0K9PA80)

Pathway: FMN biosynthesis (cofactor biosynthesis) in Zostera marina.
